Organism: Populus trichocarpa
Source: PlantGSEA

Genes (3):
Potri.001G126500, Potri.003G107000, Potri.T173300

Gene set: KEGG_AUTOPHAGY-RELATED_PROTEIN_3
autophagy-related protein 3
